Organism: Oryza punctata
Source: PlantRegMap (part 6 of 6)
Method: promoter scan with the factor's binding motif, no further support

Genes with the motif in their promoter, continued:
OPUNC05G02950, OPUNC05G09730, OPUNC02G22450, OPUNC01G32310, OPUNC09G01950, OPUNC11G01270, OPUNC06G19390, OPUNC07G11370, OPUNC02G16380, OPUNC07G06270, OPUNC05G22560, OPUNC03G00720, OPUNC02G08120, OPUNC11G09500, OPUNC10G01100, OPUNC02G17430, OPUNC05G01490, OPUNC04G27580, OPUNC07G10790, OPUNC01G39730, OPUNC03G13840, OPUNC01G23030, OPUNC04G13690, OPUNC10G08190, OPUNC04G24380,
OPUNC10G10800, EPlOPUG00000003338, OPUNC02G01530, OPUNC05G17720, OPUNC04G09620, OPUNC01G22980, OPUNC12G08800, OPUNC01G21130, OPUNC11G10870, OPUNC08G04010, OPUNC11G14820, OPUNC08G15090, OPUNC01G21070, OPUNC11G17510, OPUNC03G38050, OPUNC03G26600, OPUNC01G18410, OPUNC08G07170, OPUNC01G06490, OPUNC07G13020, OPUNC10G12320, OPUNC02G15720, OPUNC06G20330, OPUNC11G04890, EPlOPUG00000000470,
OPUNC07G06960, OPUNC02G00520, OPUNC01G26040, OPUNC01G17860, OPUNC12G07560, OPUNC01G33140, OPUNC05G10830, OPUNC02G29210, OPUNC10G03290, OPUNC01G00490, OPUNC06G13050, OPUNC06G22920, OPUNC07G00200, OPUNC12G10330, OPUNC04G20940, OPUNC12G03730, OPUNC11G05420, OPUNC01G10990, OPUNC01G05490, OPUNC06G17080, OPUNC06G23950, OPUNC10G08730, OPUNC11G18420, OPUNC07G00230, OPUNC01G13270,
OPUNC06G20470, OPUNC07G09990, OPUNC06G05530, OPUNC03G10470, OPUNC08G10300, OPUNC05G21010, OPUNC01G25680, OPUNC02G18040, OPUNC08G19170, OPUNC12G09970, OPUNC02G35040, OPUNC01G20640, OPUNC04G11890, OPUNC04G23530, OPUNC01G17930, OPUNC07G15840, EPlOPUG00000004342, OPUNC03G18400, OPUNC12G06920, OPUNC08G06540, EPlOPUG00000002470, OPUNC10G12790, OPUNC06G16450, OPUNC10G00870, OPUNC06G16470,
OPUNC01G43550, OPUNC02G16890, EPlOPUG00000001549, OPUNC07G20720, OPUNC04G02110, OPUNC01G04790, OPUNC02G24040, OPUNC01G41580, OPUNC03G06870, OPUNC06G24280, OPUNC06G21120, OPUNC12G03310, OPUNC04G10910, OPUNC06G00680, OPUNC04G28090, OPUNC02G12300, OPUNC06G19130, OPUNC04G28290, EPlOPUG00000002732, OPUNC02G03390, OPUNC01G29120, OPUNC06G13760, OPUNC06G23210, OPUNC07G00660, OPUNC04G10930,
OPUNC05G25310, OPUNC08G16950, OPUNC09G04980, OPUNC03G01170, OPUNC05G22870, OPUNC10G15580, OPUNC03G33900, OPUNC08G12270, OPUNC04G11150, OPUNC06G03940, OPUNC02G33140, OPUNC10G04620, OPUNC01G08890, OPUNC03G15810, OPUNC01G00180, OPUNC01G00190, OPUNC01G03350, OPUNC04G18230, OPUNC06G13300, EPlOPUG00000000317, OPUNC07G02930, OPUNC01G17730, OPUNC08G17240, OPUNC07G23310, OPUNC09G03990,
OPUNC10G07600, EPlOPUG00000005100, OPUNC05G00910, OPUNC06G23160, OPUNC11G13840, OPUNC10G08860, OPUNC07G07450, OPUNC02G28350, OPUNC11G00440, OPUNC11G12400, OPUNC04G15940, OPUNC01G13690, OPUNC08G15650, OPUNC06G05890, OPUNC06G02670, OPUNC05G15950, OPUNC04G06840, EPlOPUG00000000545, OPUNC01G09510, OPUNC02G21800, OPUNC03G30170, OPUNC07G17950, OPUNC09G09440, EPlOPUG00000004663, OPUNC09G11170,
OPUNC03G02640, OPUNC10G09990, OPUNC07G11570, OPUNC05G04560, OPUNC07G25450, OPUNC06G23380, OPUNC12G01080, OPUNC01G04710, OPUNC11G07510, OPUNC01G06620, OPUNC10G05050, OPUNC10G04580, OPUNC01G10170, OPUNC05G14220, OPUNC08G16260, OPUNC02G05870, OPUNC03G18390, OPUNC06G24830, OPUNC02G00180, OPUNC01G37990, OPUNC03G05130, OPUNC01G08490, OPUNC11G19360, OPUNC12G14660, OPUNC02G06280,
OPUNC08G08590, OPUNC12G15650, OPUNC05G17200, OPUNC05G04720, OPUNC03G05210, OPUNC05G19240, OPUNC02G30330, OPUNC01G05170, OPUNC08G06380, OPUNC08G04500, OPUNC07G20140, OPUNC01G20390, OPUNC07G04290, OPUNC11G11860, OPUNC08G19610, OPUNC02G06170, OPUNC06G05370, OPUNC08G09610, OPUNC03G29290, OPUNC04G24450, OPUNC02G09870, EPlOPUG00000000616, OPUNC02G34720, OPUNC06G06250, OPUNC11G09600,
OPUNC06G19770, OPUNC05G16910, OPUNC01G44870, OPUNC01G21880, OPUNC01G23070, OPUNC11G13510, OPUNC05G10160, OPUNC08G19500, EPlOPUG00000000198, OPUNC05G18850, EPlOPUG00000001196, EPlOPUG00000004423, OPUNC02G33250, OPUNC11G00420, OPUNC05G13840, OPUNC06G06880, OPUNC07G22900, OPUNC07G12720, OPUNC08G15050, OPUNC05G04120, OPUNC05G11970, OPUNC07G04740, OPUNC01G10740, OPUNC05G18440, OPUNC02G30590,
OPUNC05G10010, OPUNC08G12840, OPUNC08G04880, OPUNC01G43540, EPlOPUG00000000650, EPlOPUG00000003443, OPUNC01G18170, OPUNC04G21700, OPUNC02G00860, OPUNC01G11090, OPUNC02G06850, OPUNC07G20950, OPUNC01G20440, OPUNC03G26100, OPUNC04G19010, OPUNC12G17620, OPUNC01G26610, OPUNC08G14290, OPUNC06G00270, OPUNC11G04670, OPUNC03G13370, OPUNC07G24040, OPUNC03G09060, OPUNC07G15960, OPUNC03G13300,
OPUNC06G03330, OPUNC01G12860, OPUNC10G11340, OPUNC09G08700, OPUNC05G06260, OPUNC01G00250, OPUNC04G16720, OPUNC07G22690, OPUNC04G10180, OPUNC07G09140, OPUNC12G15700, OPUNC11G17230, OPUNC04G08620, OPUNC06G12940, OPUNC01G37410, OPUNC02G16300, OPUNC12G10600, OPUNC11G02960, OPUNC02G18950, OPUNC05G13650, OPUNC09G04680, OPUNC07G22090, OPUNC05G23600, OPUNC04G19140, OPUNC04G24730,
OPUNC11G10880, OPUNC02G05040, OPUNC08G06940, OPUNC04G18390, OPUNC04G05690, OPUNC09G16440, OPUNC04G14210, OPUNC03G08230, OPUNC02G10190, OPUNC01G06110, OPUNC12G10900, OPUNC02G11350, OPUNC02G23590, OPUNC08G11590, OPUNC04G22980, EPlOPUG00000005063, EPlOPUG00000001082, OPUNC05G20760, OPUNC06G05180, OPUNC02G08650, OPUNC05G22290, OPUNC03G38600, OPUNC09G17750, EPlOPUG00000000023, OPUNC01G12670,
OPUNC04G08960, OPUNC02G24890, OPUNC12G03630, OPUNC10G12100, EPlOPUG00000003112, OPUNC03G22960, OPUNC08G04280, OPUNC08G09900, OPUNC05G10120, OPUNC04G25310, OPUNC06G16020, OPUNC02G19550, OPUNC06G09140, OPUNC03G00110, OPUNC08G16760, OPUNC12G07480, OPUNC01G20320, EPlOPUG00000003062, OPUNC03G33600, OPUNC07G22830, OPUNC08G06180, OPUNC07G18200, OPUNC05G00210, OPUNC08G11770, OPUNC04G21110,
OPUNC03G32060, OPUNC11G03310, OPUNC06G08620, OPUNC10G05310, OPUNC01G20030, OPUNC03G02090, OPUNC03G28790, OPUNC02G09340, OPUNC02G03130, OPUNC02G19170, OPUNC10G05230, OPUNC11G19440, OPUNC01G22490, OPUNC04G07710, OPUNC05G24720, OPUNC05G00640, OPUNC08G05580, OPUNC03G14410, OPUNC07G05500, OPUNC06G25160, OPUNC06G15060, OPUNC01G12720, OPUNC04G18040, OPUNC05G18860, OPUNC11G04660,
OPUNC01G38970, OPUNC03G09540, OPUNC03G33480, OPUNC12G12190, OPUNC03G34470, OPUNC12G10490, OPUNC08G08630, EPlOPUG00000001158, OPUNC10G02670, OPUNC04G08020, OPUNC11G16070, OPUNC05G09830, OPUNC10G16200, OPUNC06G13090, OPUNC02G15040, OPUNC06G11260, OPUNC08G13210, OPUNC04G25630, OPUNC01G11030, OPUNC03G18710, OPUNC05G23800, OPUNC03G22240, OPUNC05G17430, OPUNC06G06990, OPUNC09G10700,
OPUNC06G08650, OPUNC05G03290, OPUNC11G12530, EPlOPUG00000001483, OPUNC01G44180, OPUNC05G09720, OPUNC10G11900, OPUNC01G44270, OPUNC06G22030, OPUNC03G16310, OPUNC03G17160, OPUNC06G17570, OPUNC03G02650, OPUNC01G41000, OPUNC03G21240, OPUNC11G12420, OPUNC04G22820, OPUNC01G32900, OPUNC11G03400, OPUNC01G41330, OPUNC07G04400, OPUNC03G29940, OPUNC02G14630, OPUNC03G07830, OPUNC06G01760,
OPUNC03G12550, OPUNC01G31250, OPUNC03G06140, OPUNC09G14880, OPUNC07G22040, OPUNC03G05610, OPUNC01G14200, OPUNC02G20430, OPUNC04G16400, OPUNC05G17290, OPUNC03G24600, OPUNC03G10430, OPUNC04G02040, OPUNC05G04010, OPUNC07G23880, OPUNC02G18420, EPlOPUG00000001888, OPUNC06G10590, OPUNC06G04790, OPUNC03G29490, OPUNC02G28090, OPUNC07G17620, OPUNC04G10090, OPUNC02G02500, OPUNC05G00700,
OPUNC01G01410, OPUNC02G28830, OPUNC12G14950, EPlOPUG00000000083, OPUNC10G05810, OPUNC06G02020, OPUNC03G02690, OPUNC12G06590, OPUNC03G00960, OPUNC08G04120, OPUNC01G25230, OPUNC02G33420, OPUNC05G06800, OPUNC06G02280, OPUNC04G22450, OPUNC01G23940, OPUNC08G12500, OPUNC09G08200, OPUNC02G26020, OPUNC05G17280, OPUNC02G31070, OPUNC05G00150, OPUNC02G00600, OPUNC12G00040, OPUNC05G24420,
OPUNC07G01900, OPUNC06G20020, OPUNC11G17310, OPUNC02G32600, OPUNC07G20450, OPUNC08G21830, OPUNC01G11880, OPUNC03G08310, OPUNC02G31800, OPUNC12G05720, OPUNC06G04950, OPUNC09G13770, OPUNC06G09070, OPUNC12G00820, OPUNC08G06650, OPUNC01G42650, OPUNC12G01140, OPUNC07G01280, OPUNC04G08690, OPUNC06G09370, OPUNC08G17480, OPUNC11G07750, OPUNC10G13820, OPUNC06G04020, OPUNC01G10560,
OPUNC06G02810, OPUNC02G14560, OPUNC08G18310, OPUNC04G14050, OPUNC04G20110, OPUNC03G33720, OPUNC11G00060, OPUNC05G00550, OPUNC08G16610, OPUNC09G01010, OPUNC02G19740, OPUNC12G16900, OPUNC03G01390, OPUNC05G01860, OPUNC04G25320, OPUNC02G31430, OPUNC10G12030, OPUNC12G12930, OPUNC04G18070, OPUNC06G11390, OPUNC11G00530, OPUNC04G25170, OPUNC01G42070, OPUNC06G17210, OPUNC02G00590,
OPUNC07G07080, OPUNC02G00330, OPUNC04G15300, OPUNC07G17650, OPUNC09G16350, OPUNC12G06100, OPUNC07G05610, OPUNC02G25420, OPUNC11G13060, OPUNC03G33350, OPUNC03G06540, OPUNC06G04870, OPUNC02G07460, OPUNC08G05610, OPUNC03G06980, OPUNC02G23490, OPUNC11G04630, OPUNC02G23300, OPUNC06G23130, OPUNC04G09100, OPUNC01G17550, OPUNC10G13470, OPUNC08G05480, OPUNC05G23710, OPUNC10G09140,
OPUNC03G11390, OPUNC01G04370, OPUNC05G23980, OPUNC07G19000, OPUNC04G02680, OPUNC06G00830, OPUNC12G13070, OPUNC06G01500, OPUNC12G11830, OPUNC04G25570, OPUNC02G28670, OP_Ba0021N11.8, OPUNC01G13550, OPUNC12G04690, OPUNC09G07430, OPUNC01G08310, OPUNC02G31380, OPUNC03G16860, OPUNC12G04090, OPUNC03G02850, OPUNC02G31340, OPUNC07G00950, OPUNC05G10530, EPlOPUG00000005012, OPUNC07G01090,
OPUNC11G16300, OPUNC01G07270, OPUNC01G23050, OPUNC09G11540, OPUNC02G15850, EPlOPUG00000001438, OPUNC03G38730, OPUNC02G27580, OPUNC10G14000, OPUNC07G07310, OPUNC04G13400, OPUNC01G22870, OPUNC01G24780, OPUNC06G09410, OPUNC03G04610, OPUNC10G10730, OPUNC09G10010, OPUNC09G13830, OPUNC03G27040, OPUNC05G10940, OPUNC08G20750, OPUNC11G15270, OPUNC05G15580, OPUNC12G12860, OPUNC12G13930,
OPUNC09G03820, OPUNC04G23830, OPUNC07G20280, OPUNC10G00590, OPUNC12G16090, OPUNC12G08820, OPUNC09G14100, OPUNC11G15440, OPUNC04G00430, OPUNC04G12960, OPUNC04G21400, OPUNC08G13580, OPUNC03G10510, OPUNC01G10770, OPUNC06G21780, OPUNC03G19200, OPUNC09G06760, OPUNC02G12790, OPUNC02G09020, OPUNC03G33850, OPUNC02G06110, OPUNC03G08390, OPUNC07G15040, OPUNC01G36290, OPUNC03G35670,
OPUNC05G15210, OPUNC10G02600, OPUNC02G30830, OPUNC08G14710, OPUNC02G05210, OPUNC04G22580, OPUNC03G18010, OPUNC12G12730, OPUNC08G04090, OPUNC01G19900, OPUNC10G01890, OPUNC07G09480, OPUNC02G01420, OPUNC07G14980, OPUNC11G00390, OPUNC08G16980, OPUNC10G11190, OPUNC01G35870, OPUNC02G05530, OPUNC05G00790, OPUNC01G15380, OPUNC01G03390, OPUNC08G07790, OPUNC12G03480, OPUNC05G12730,
OPUNC07G13100, OPUNC09G02820, OPUNC01G43260, OPUNC03G15950, OPUNC07G07440, OPUNC06G10340, OPUNC05G07740, EPlOPUG00000004504, OPUNC02G19500, OPUNC08G09810, OPUNC02G22180, OPUNC09G05590, OPUNC11G15930, OPUNC02G26130, OPUNC07G01760, OPUNC09G08790, OPUNC02G31330, OPUNC10G15080, OPUNC03G08140, OPUNC09G15580, EPlOPUG00000001437, OPUNC01G26670, OPUNC04G27870, OPUNC07G10910, OPUNC02G16220,
OPUNC04G05400, OPUNC12G04200, OPUNC02G18100, OPUNC04G09310, OPUNC07G02860, OPUNC10G16590, OPUNC09G17460, OPUNC02G13930, OPUNC08G02180, OPUNC12G16760, OPUNC04G05240, OPUNC09G02070, OPUNC02G03680, OPUNC08G18670, OPUNC05G14810, OPUNC07G03250, OPUNC06G06500, OPUNC06G18870, OPUNC03G13200, OPUNC07G05250, OPUNC01G40170, OPUNC06G15800, OPUNC12G01160, OPUNC03G11730, OPUNC06G24900,
OPUNC02G25690, OPUNC01G38150, OPUNC11G08770, OPUNC07G21430, OPUNC01G42920, OPUNC04G08150, OPUNC06G08140, OPUNC04G26370, OPUNC12G17330, OPUNC02G32950, OPUNC01G11450, OPUNC04G28360, OPUNC02G31460, OPUNC02G18090, OPUNC06G06540, OPUNC07G07420, OPUNC04G06260, OPUNC08G01300, OPUNC01G30940, OPUNC03G18900, OPUNC09G12480, OPUNC07G17840, OPUNC06G03470, OPUNC03G16460, OPUNC12G18330,
OPUNC05G25090, OPUNC02G24190, OPUNC02G14120, OPUNC03G29670, OPUNC06G22150, OPUNC07G11470, EPlOPUG00000001656, OPUNC07G13330, OPUNC03G06120, OPUNC05G19900, OPUNC06G16540, OPUNC01G41050, OPUNC01G02190, OPUNC05G25040, OPUNC02G35190, OPUNC01G15550, OPUNC02G12050, OPUNC02G32570, EPlOPUG00000005036, EPlOPUG00000003037, OPUNC05G07190, OPUNC08G15860, OPUNC09G06890, OPUNC03G07980, OPUNC04G16520,
OPUNC01G03300, EPlOPUG00000004092, OPUNC01G03510, OPUNC12G11100, OPUNC06G18920, OPUNC10G08050, OPUNC02G24160, OPUNC07G20550, OPUNC12G16100, OPUNC03G13940, OPUNC03G14320, OPUNC01G05070, OPUNC06G06390, OPUNC09G13700, OPUNC01G37820, OPUNC12G16650, OPUNC11G14990, OPUNC01G06530, OPUNC10G12260, OPUNC06G15700, OPUNC12G02580, OPUNC11G10030, OPUNC04G24830, OPUNC07G21520, OPUNC03G19100,
OPUNC06G19140, OPUNC02G05330, OPUNC06G23080, EPlOPUG00000001996, OPUNC07G18560, OPUNC05G19440, OPUNC01G13150, OPUNC02G16800, OPUNC01G10870, OPUNC04G18220, OPUNC05G16250, OPUNC02G19000, OPUNC07G17350, OPUNC10G17810, OPUNC03G11060, OPUNC07G11660, OPUNC05G05090, OPUNC07G15340, OPUNC03G18830, OPUNC06G00620, OPUNC04G09980, OPUNC01G44030, OPUNC06G09510, OPUNC01G06690, OPUNC03G13250,
OPUNC09G17610, OPUNC02G21360, OPUNC02G18710, OPUNC06G00600, OPUNC07G01170, OPUNC04G24220, OPUNC08G15470, OPUNC05G20190, OPUNC07G18130, OPUNC12G09290, OPUNC02G22140, OPUNC01G29630, OPUNC03G15660, OPUNC03G34150, OPUNC10G11800, OPUNC06G23010, OPUNC05G23540, OPUNC07G22360, OPUNC05G04190, OPUNC08G15770, OPUNC12G04970, OPUNC12G01270, OPUNC09G16690, EPlOPUG00000004907, OPUNC02G19110,
OPUNC03G11110, OPUNC04G06820, OPUNC05G13060, OPUNC06G04940, OPUNC05G23170, OPUNC03G09640, OPUNC03G21270, OPUNC12G16330, OPUNC10G05670, OPUNC07G03280, OPUNC06G04970, OPUNC09G11850, OPUNC09G16360, OPUNC01G07240, OPUNC12G12070, OPUNC02G31270, OPUNC03G28130, OPUNC02G29580, OPUNC05G04960, OPUNC02G21830, OPUNC03G30760, OPUNC07G12590, OPUNC01G25940, OPUNC09G15340, OPUNC05G24070,
OPUNC03G00880, OPUNC11G17660, EPlOPUG00000002099, OPUNC04G26040, OPUNC05G04690, OPUNC05G24780, OPUNC03G23270, OPUNC03G21030, OPUNC05G10770, OPUNC04G12490, OPUNC07G17410, OPUNC05G21230, OPUNC07G08790, OPUNC03G06880, OPUNC04G25940, OPUNC07G04240, OPUNC02G16810, OPUNC02G16880, OPUNC03G10140, OPUNC03G15880, OPUNC01G20460, OPUNC01G14420, OPUNC01G08530, OPUNC08G08140, OPUNC01G07220,
OPUNC03G34910, OPUNC11G11380, OPUNC03G36700, OPUNC03G18310, OPUNC12G05020, OPUNC03G25390, OPUNC01G02200, EPlOPUG00000000484, OPUNC05G22220, OPUNC03G11960, OPUNC01G02170, OPUNC02G21370, OPUNC03G14500, OPUNC08G16640, OPUNC08G20910, OPUNC08G05530, OPUNC02G27420, OPUNC01G43220, OPUNC11G17160, OPUNC10G09090, OPUNC05G14870, OPUNC12G16190, OPUNC01G02470, OPUNC08G21370, OPUNC11G19540,
OPUNC07G20760, OPUNC05G15900, OPUNC11G08120, OPUNC01G24080, OPUNC07G14090, OPUNC12G11350, EPlOPUG00000002920, OPUNC12G17070, OPUNC06G03040, OPUNC07G10670, OPUNC11G09340, OPUNC02G23940, OPUNC06G22930, OPUNC07G19410, OPUNC01G42720, OPUNC09G14280, OPUNC07G03160, OPUNC10G02590, OPUNC10G08010, OPUNC10G07070, OPUNC05G18880, EPlOPUG00000000037, OPUNC10G12290, OPUNC04G14550, OPUNC12G12160,
OPUNC04G28180, OPUNC01G33840, OPUNC07G05120, OPUNC02G04780, OPUNC01G43620, OPUNC03G27140, OPUNC11G04060, OPUNC01G25090, OPUNC07G02890, OPUNC06G07840, OPUNC06G18200, OPUNC01G22840, OPUNC01G35380, OPUNC11G10550, OPUNC10G02860, OPUNC08G09410, EPlOPUG00000003011, OPUNC02G35490, OPUNC02G31830, OPUNC02G29510, OPUNC02G33740, OPUNC09G02650, OPUNC09G08920, OPUNC07G13660, OPUNC03G34270,
OPUNC02G08560, OPUNC04G16590, OPUNC03G31310, OPUNC01G05240, OPUNC06G04770, OPUNC06G22850, OPUNC08G11090, OPUNC08G03030, OPUNC07G01330, OPUNC09G16030, OPUNC12G07500, OPUNC11G14830, OPUNC01G09970, OPUNC02G22100, OPUNC12G14570, OPUNC04G13000, OPUNC11G03140, OPUNC05G22710, OPUNC07G10840, OPUNC05G18170, OPUNC12G15380, OPUNC01G22270, OPUNC05G03390, OPUNC06G06630, OPUNC05G22690,
EPlOPUG00000001767, OPUNC01G00520, OPUNC01G01210, OPUNC09G10510, OPUNC11G02760, OPUNC03G25500, OPUNC01G40830, OPUNC02G25250, OPUNC08G15110, OPUNC08G13470, OPUNC03G28760, OPUNC10G10780, OPUNC04G16630, OPUNC02G29500, OPUNC07G06170, OPUNC07G03490, OPUNC07G07410, OPUNC05G13110, OPUNC02G18180, OPUNC02G28790, OPUNC06G16650, OPUNC11G16440, OPUNC10G02280, OPUNC03G06560, OPUNC04G22960,
EPlOPUG00000001317, OPUNC01G03850, OPUNC12G17210, OPUNC06G04110, OPUNC07G05660, OPUNC05G23660, OPUNC12G11860, OPUNC04G10620, OPUNC03G09440, OPUNC01G07520, OPUNC02G18730, OPUNC10G00750, OPUNC02G14150, OPUNC03G28880, OPUNC11G04390, OPUNC09G11750, OPUNC03G34570, OPUNC03G10570, OPUNC08G11370, OPUNC01G33090, OPUNC12G04370, OPUNC05G16760, OPUNC11G00100, OPUNC11G14920, OPUNC01G16790,
OPUNC03G33040, OPUNC07G10850, OPUNC09G01270, OPUNC08G09850, OPUNC08G15670, OPUNC10G12310, OPUNC03G38080, OPUNC11G12800, OPUNC01G13290, OPUNC02G28210, OPUNC11G06230, OPUNC09G17150, OPUNC02G03050, OPUNC02G18920, OPUNC11G13330, OPUNC01G31940, OPUNC10G10170, OPUNC03G32050, OPUNC01G01340, OPUNC04G08170, OPUNC12G14700, OPUNC02G13070, OPUNC08G15870, OPUNC04G25080, OPUNC09G08620,
OPUNC09G14200, OPUNC05G06230, OPUNC12G08060, OPUNC07G16290, OPUNC11G03840, OPUNC11G07360, OPUNC11G11560, OPUNC03G31840, OPUNC05G02850, OPUNC04G23490, OPUNC06G02240, OPUNC11G11720, OPUNC09G13290, OPUNC04G19530, OPUNC12G08940, OPUNC01G14350, OPUNC11G08590, OPUNC01G10040, OPUNC03G10450, OPUNC12G13080, OPUNC11G11600, OPUNC12G09140, OPUNC06G09650, OPUNC05G25010, OPUNC07G21270,
OPUNC07G01960, OPUNC03G03980, OPUNC03G00070, OPUNC06G00900, OPUNC12G15510, OPUNC09G18710, OPUNC04G03920, OPUNC08G06820, OPUNC05G20980, OPUNC10G06900, OPUNC03G28280, EPlOPUG00000004161, OPUNC03G03680, OPUNC08G09600, OPUNC02G00930, OPUNC07G11610, OPUNC11G13160, OPUNC03G20990, OPUNC09G15690, OPUNC01G27460, OPUNC02G31630, OPUNC01G00150, OPUNC11G14280, OPUNC04G21220, OPUNC10G09390,
OPUNC03G11580, OPUNC10G09460, OPUNC02G21790, OPUNC07G24930, OPUNC12G01950, OPUNC11G02880, OPUNC10G18310, OPUNC08G09150, OPUNC07G02590, OPUNC05G06350, OPUNC04G20230, OPUNC09G15400, OPUNC05G04400, OPUNC05G04070, OPUNC08G06360, OPUNC01G10480, OPUNC11G13760, OPUNC01G40200, OPUNC02G17520, OPUNC09G04530, OPUNC04G21940, OPUNC12G13990, PU11, OPUNC03G36250, OPUNC08G13760,
OPUNC04G11030, OPUNC07G13670, OPUNC09G17720, EPlOPUG00000002964, OPUNC09G15140, OPUNC10G05590, OPUNC03G21260, OPUNC01G11560, OPUNC02G10450, OPUNC01G11130, OPUNC06G22990, OPUNC02G01400, OPUNC04G11110, OPUNC02G28600, OPUNC02G02470, OPUNC02G08750, OPUNC06G00070, OPUNC04G23470, OPUNC01G10960, OPUNC07G03260, OPUNC01G02360, OPUNC03G10700, OPUNC03G38750, OPUNC02G13790, OPUNC01G31190,
OPUNC09G00180, OPUNC11G15360, OPUNC03G24400, OPUNC04G07690, OPUNC07G08500, OPUNC07G25510, OPUNC08G16450, OPUNC03G34810, OPUNC02G20250, OPUNC12G16680, OPUNC04G14540, OPUNC11G13590, OPUNC06G22190, OPUNC09G06720, OPUNC01G20840, OPUNC01G06880, OPUNC01G11780, EPlOPUG00000002774, OPUNC04G12150, OPUNC02G33540, OPUNC05G16150, OPUNC08G17680, OPUNC01G27200, OPUNC07G09570, OPUNC10G04680,
EPlOPUG00000000467, OPUNC01G35120, OPUNC05G05390, OPUNC03G16270, OPUNC04G14080, OPUNC03G33080, OPUNC10G04890, OPUNC09G10330, OPUNC02G14860, OPUNC02G07820, OPUNC07G13430, OPUNC06G21960, OPUNC01G10030, OPUNC03G00770, OPUNC08G20880, OPUNC02G21000, OPUNC09G18460, OPUNC08G01910, OPUNC03G23880, OPUNC01G25000, EPlOPUG00000004748, EPlOPUG00000000219, OPUNC05G25000, OPUNC10G07700, OPUNC07G02650,
EPlOPUG00000002899, OPUNC05G25650, OPUNC02G30940, OPUNC03G05340, OPUNC09G17780, OPUNC06G18380, OPUNC02G18660, OPUNC06G14500, OPUNC01G10430, OPUNC07G04340, OPUNC03G27620, OPUNC08G21240, OPUNC03G10290, OPUNC08G10170, OPUNC04G11140, OPUNC01G19000, OPUNC06G09240, EPlOPUG00000001752, OPUNC10G12720, OPUNC09G10980, OPUNC01G39920, OPUNC03G13520, OPUNC08G06270, OPUNC03G21930, OPUNC04G20160,
OPUNC04G13880, OPUNC06G21390, OPUNC12G12380, OPUNC01G00120, OPUNC02G11010, OPUNC01G06070, OPUNC04G14700, OPUNC11G00170, OPUNC09G12550, OPUNC02G06520, OPUNC06G11070, EPlOPUG00000001456, OPUNC05G20490, OPUNC05G22260, OPUNC01G19220, OPUNC01G29320, OPUNC03G24940, OPUNC09G02400, OPUNC11G12240, OPUNC09G04780, OPUNC05G22760, OPUNC02G01670, OPUNC01G26530, OPUNC08G17280, OPUNC09G01150,
OPUNC06G09780, OPUNC03G10620, OPUNC06G24040, OPUNC07G08780, OPUNC08G02980, OPUNC03G32300, OPUNC12G03990, OPUNC06G24140, OPUNC03G34320, OPUNC08G17640, OPUNC12G04700, OPUNC03G15300, OPUNC12G12010, OPUNC05G11100, OPUNC09G13070, OPUNC01G30190, OPUNC07G23660, OPUNC05G20890, OPUNC01G44510, OPUNC07G23690, OPUNC03G26610, OPUNC02G19320, OPUNC03G31610, OPUNC12G12450, OPUNC03G36430,
OPUNC09G03550, OPUNC01G36180, OPUNC03G24680, OPUNC01G15010, OPUNC10G11010, OPUNC03G30150, OPUNC07G06560, OPUNC02G24930, OPUNC06G19550, OPUNC01G08040, OPUNC01G36700, OPUNC01G18210, OPUNC01G16140, OPUNC08G07270, OPUNC03G11490, OPUNC02G31150, OPUNC03G30050, OPUNC10G17150, OPUNC01G33620, OPUNC10G10660, OPUNC01G20370, OPUNC04G05750, OPUNC05G14420, OPUNC12G17360, OPUNC07G08710,
OPUNC03G09910, OPUNC11G08090, OPUNC01G07610, OPUNC10G09960, OPUNC06G02410, OPUNC11G12000, OPUNC02G29690, OPUNC03G36090, OPUNC02G22510, OPUNC03G15050, OPUNC08G14050, OPUNC09G17320, OPUNC03G00060, OPUNC07G20100, OPUNC05G11290, OPUNC01G00640, OPUNC07G03520, OPUNC11G13940, OPUNC01G32540, OPUNC10G06270, OPUNC06G12300, OPUNC08G10150, OPUNC05G14150, OPUNC09G09850, OPUNC03G05560,
OPUNC04G24700, OPUNC11G02600, OPUNC06G00850, OPUNC06G18290, OPUNC08G14140, OPUNC06G21400, OPUNC02G01780, OPUNC04G23510, OPUNC11G18620, OPUNC03G24930, OPUNC01G08870, OPUNC02G19140, OPUNC08G02430, OPUNC01G22820, OPUNC07G03030, OPUNC05G01290, OPUNC06G11270, OPUNC07G11600, OPUNC03G31260, OPUNC04G19410, OPUNC02G15280, OPUNC06G11680, OPUNC07G23350, OPUNC09G18620, OPUNC10G04290,
OPUNC10G05840, OPUNC05G01120, OPUNC03G31420, OPUNC04G07720, OPUNC11G01720, OPUNC08G08180, OPUNC07G20170, OPUNC08G03250, OPUNC11G01140, OPUNC03G18200, OPUNC01G34040, OPUNC01G17180, OPUNC01G13530, OPUNC02G26170, OPUNC01G33400, OPUNC02G23860, OPUNC07G23600, OPUNC01G28790, OPUNC02G12840, OPUNC05G07770, EPlOPUG00000003100, OPUNC03G10930, EPlOPUG00000004173, OPUNC01G30520, OPUNC05G19360,
OPUNC02G07690, OPUNC01G00240, OPUNC01G37260, OPUNC06G04960, OPUNC09G01930, OPUNC02G26340, OPUNC07G23850, OPUNC01G08950, OPUNC06G04710, OPUNC08G22060, OPUNC06G13550, OPUNC11G02620, OPUNC09G07290, OPUNC02G23810, OPUNC10G17910, OPUNC05G04920, OPUNC05G07960, OPUNC03G16500, OPUNC06G01820, OPUNC06G02220, OPUNC03G26300, OPUNC04G07930, OPUNC12G16080, OPUNC01G16740, OPUNC10G16120,
OPUNC04G26070, OPUNC02G02330, OPUNC05G04980, OPUNC04G14720, OPUNC12G10940, OPUNC03G01870, OPUNC11G18360, OPUNC04G09500, OPUNC07G09790, OPUNC03G17470, OPUNC07G05980, OPUNC09G14900, OPUNC01G16440, OPUNC07G08040, OPUNC03G02920, OPUNC10G13790, OPUNC07G22550, EPlOPUG00000001658, OPUNC08G16840, OPUNC02G34330, OPUNC08G07540, OPUNC04G01280, OPUNC04G19760, OPUNC02G04930, OPUNC02G21240,
OPUNC05G23070, OPUNC01G39530, OPUNC06G19470, OPUNC02G19520, OPUNC07G05910, OPUNC07G20130, OPUNC02G24210, OPUNC03G30670, EPlOPUG00000001682, OPUNC03G36830, OPUNC05G00850, OPUNC07G03510, OPUNC01G21680, OPUNC12G09480, EPlOPUG00000002607, OPUNC03G33890, OPUNC12G03680, OPUNC05G02630, OPUNC03G26540, EPlOPUG00000000152, OPUNC05G05360, OPUNC03G21500, OPUNC05G17710, OPUNC02G34200, OPUNC12G04450,
OPUNC04G09570, OPUNC03G11940, OPUNC07G06370, OPUNC02G18480, OPUNC09G10160, OPUNC10G13860, OPUNC04G03640, EPlOPUG00000004075, EPlOPUG00000003331, OPUNC07G10020, OPUNC02G34450, OPUNC05G22960, OPUNC06G22450, OPUNC09G13400, OPUNC06G23400, OPUNC03G00430, OPUNC12G14820, OPUNC05G17820, OPUNC11G03260, OPUNC07G25080, OPUNC07G05050, OPUNC10G14400, OPUNC12G15730, OPUNC12G02990, OPUNC09G13780,
OPUNC05G13200, OPUNC07G09350, OPUNC10G01990, OPUNC12G10300, OPUNC06G21100, OPUNC07G18750, OPUNC06G03180, OPUNC05G03230, OPUNC02G02730, OPUNC01G03320, OPUNC12G08150, OPUNC07G08340, OPUNC07G22400, OPUNC07G04330, OPUNC04G14460, OPUNC03G12240, OPUNC04G24870, OPUNC05G11330, OPUNC02G18220, OPUNC10G03070, OPUNC02G10130, OPUNC11G15370, OPUNC02G28610, OPUNC03G12230, OPUNC12G07690,
OPUNC10G15110, OPUNC05G12260, OPUNC12G02250, OPUNC08G18300, OPUNC07G14550, OPUNC08G03480, OPUNC02G21710, OPUNC09G13810, OPUNC10G15620, OPUNC04G26580, OPUNC03G14810, OPUNC04G20140, OPUNC11G02120, OPUNC02G00770, OPUNC03G38830, OPUNC10G17390, OPUNC04G10110, OPUNC10G11400, OPUNC07G04970, OPUNC07G05810, OPUNC01G03060, OPUNC05G23000, OPUNC11G00090, OPUNC04G01890, OPUNC02G35130,
OPUNC03G14970, OPUNC03G11180, OPUNC06G16160, OPUNC08G07340, OPUNC02G12490, OPUNC10G11560, OPUNC11G04480, OPUNC08G03700, OPUNC06G18430, OPUNC10G03680, OPUNC07G03950, OPUNC10G10820, OPUNC01G41430, OPUNC11G02070, OPUNC04G17800, OPUNC05G20100, OPUNC09G05620, OPUNC10G11080, OPUNC06G15790, OPUNC01G00630, OPUNC04G23540, OPUNC09G15470, OPUNC07G17190, OPUNC06G11510, OPUNC07G01270,
OPUNC05G25320, OPUNC02G31220, OPUNC09G11930, EPlOPUG00000000437, OPUNC09G15460, OPUNC08G03020, EPlOPUG00000003977, OPUNC03G38640, OPUNC03G37350, OPUNC11G08690, OPUNC03G28570, OPUNC05G22580, OPUNC02G09260, OPUNC03G37360, OPUNC03G30780, OPUNC03G19940, EPlOPUG00000001485, OPUNC03G05510, EPlOPUG00000001266, OPUNC06G14450, OPUNC07G02490, OPUNC07G17890, OPUNC04G20330, OPUNC08G16100, OPUNC07G12780,
OPUNC10G03110, OPUNC04G24550, OPUNC01G26550, OPUNC03G07310, OPUNC07G24880, OPUNC05G02930, OPUNC04G15160, OPUNC08G14500, OPUNC05G18650, EPlOPUG00000000642, OPUNC05G16140, OPUNC03G05110, EPlOPUG00000003953, OPUNC09G15980, OPUNC12G05670, OPUNC03G17640, OPUNC09G06250, OPUNC02G16390, OPUNC05G01890, OPUNC09G09490, OPUNC12G13830, EPlOPUG00000003370, OPUNC12G01820, EPlOPUG00000002348, EPlOPUG00000000536,
OPUNC06G19530, OPUNC11G11360, OPUNC10G01320, OPUNC01G02060, OPUNC03G37850, OPUNC10G07220, OPUNC09G13440, OPUNC04G13330, OPUNC03G37910, OPUNC05G16230, OPUNC11G14620, OPUNC10G01530, EPlOPUG00000000162, OPUNC09G02920, OPUNC04G11300, OPUNC03G28290, OPUNC10G14690, OPUNC11G04350, OPUNC08G05900, OPUNC03G19860, OPUNC01G43900, OPUNC03G35010, OPUNC11G00300, OPUNC02G00870, OPUNC02G28100,
OPUNC03G12660, OPUNC02G20860, OPUNC02G06920, OPUNC03G30590, OPUNC06G01590, OPUNC01G30960, EPlOPUG00000000863, OPUNC04G14350, OPUNC04G00920, OPUNC01G16230, OPUNC06G04740, OPUNC06G03120, OPUNC01G40060, OPUNC02G27080, OPUNC02G07370, EPlOPUG00000002804, OPUNC03G23850, OPUNC01G02430, OPUNC06G07000, OPUNC07G05230, OPUNC11G06800, OPUNC01G11230, OPUNC04G07020, OPUNC12G01410, OPUNC04G27460,
OPUNC02G12240, OPUNC05G14500, OPUNC04G20690, OPUNC03G37400, OPUNC03G27290, OPUNC05G22400, OPUNC10G05250, OPUNC10G10160, OPUNC09G13430, OPUNC07G13080, OPUNC02G24680, OPUNC03G11260, OPUNC12G07710, OPUNC08G14520, OPUNC07G05200, OPUNC02G05280, OPUNC01G35730, OPUNC07G04650, OPUNC09G02500, OPUNC05G07010, OPUNC07G14850, OPUNC02G01160, OPUNC04G11040, OPUNC01G22860, OPUNC06G24920,
OPUNC05G13300, OPUNC03G07010, OPUNC07G03540, OPUNC05G24800, OPUNC02G34040, OPUNC01G08860, OPUNC07G00300, OPUNC03G30280, OPUNC02G00020, OPUNC03G01960, OPUNC01G01680, OPUNC07G03210, OPUNC12G11310, OPUNC03G23110, OPUNC03G16360, OPUNC06G11090, OPUNC01G09710, OPUNC03G19270, OPUNC01G25800, OPUNC03G23720, OPUNC12G03840, OPUNC06G05650, OPUNC03G32630, OPUNC06G11470, OPUNC05G04770,
OPUNC06G08190, OPUNC04G10330, OPUNC02G26300, OPUNC03G03760, EPlOPUG00000003730, OPUNC03G22710, OPUNC04G17050, EPlOPUG00000003514, OPUNC10G12920, OPUNC03G19600, OPUNC08G11520, OPUNC09G02040, OPUNC02G21280, OPUNC07G17430, OPUNC07G17150, OPUNC06G14620, OPUNC01G39680, OPUNC01G33080, OPUNC01G39060, OPUNC03G25160, OPUNC03G13170, OPUNC12G14020, OPUNC02G09470, OPUNC08G07930, OPUNC02G11000,
OPUNC04G12250, OPUNC02G04300, OPUNC03G31130, OPUNC06G20240, OPUNC01G01170, OPUNC10G08700, EPlOPUG00000000161, OPUNC06G20800, OPUNC07G22540, OPUNC02G09410, OPUNC07G01930, OPUNC01G44210, OPUNC12G16490, OPUNC01G38620, OPUNC06G18410, OPUNC01G20520, OPUNC07G06880, OPUNC06G09310, OPUNC10G01050, OPUNC04G22800, OPUNC03G28700, OPUNC05G00120, OPUNC07G20300, OPUNC08G17440, OPUNC01G16400,
OPUNC01G10620, OPUNC04G18540, OPUNC08G17340, OPUNC07G08020, OPUNC01G35520, OPUNC03G26470, EPlOPUG00000000930, OPUNC01G40160, OPUNC03G38250, OPUNC03G04990, OPUNC02G10960, OPUNC01G30990, OPUNC01G21370, OPUNC08G11250, OPUNC07G22210, OPUNC09G07920, OPUNC09G04500, OPUNC11G15610, OPUNC12G17480, OPUNC08G17290, OPUNC01G25570, OPUNC03G08440, OPUNC03G27470, OPUNC09G17620, OPUNC06G18530,
OPUNC02G04890, OPUNC11G10820, OPUNC08G13980, OPUNC04G00670, OPUNC01G25330, OPUNC05G03320, OPUNC01G05900, OPUNC07G13040, OPUNC02G30380, OPUNC08G18810, OPUNC07G05410, OPUNC01G04520, OPUNC06G13310, EPlOPUG00000000643, OPUNC05G17530, OPUNC02G10870, OPUNC01G43030, OPUNC03G05090, OPUNC02G30810, OPUNC05G03350, OPUNC04G06550, OPUNC01G23810, OPUNC12G18470, OPUNC12G06740, OPUNC03G16210,
OPUNC03G12940, OPUNC07G18360, OPUNC10G10690, OPUNC06G02250, OPUNC05G09060, OPUNC01G13080, OPUNC11G02830, OPUNC06G24080, OPUNC03G22650, OPUNC09G01140, OPUNC09G04480, OPUNC01G41240, OPUNC04G11180, OPUNC11G17890, OPUNC02G35710, OPUNC04G00150, OPUNC12G11390, OPUNC01G38050, OPUNC10G12490, OPUNC08G09020, OPUNC02G22670, OPUNC10G05750, OPUNC11G03280, OPUNC02G11950, OPUNC12G11760,
OPUNC01G09490, OPUNC05G19970, OPUNC04G10030, OPUNC10G14020, OPUNC08G10850, OPUNC04G08860, OPUNC07G05300, OPUNC10G08060, OPUNC08G12230, OPUNC03G28090, OPUNC07G17250, OPUNC01G05040, OPUNC05G08920, OPUNC01G08410, OPUNC07G19260, OPUNC06G00400, OPUNC09G04570, OPUNC11G17880, OPUNC09G16250, OPUNC12G08470, EPlOPUG00000004937, OPUNC11G03530, OPUNC11G10120, OPUNC08G05710, OPUNC01G28120,
OPUNC04G22660, OPUNC11G09630, OPUNC10G08600, OPUNC05G15780, OPUNC02G12230, OPUNC06G13020, OPUNC10G11240, OPUNC05G19690, orp1, OPUNC03G06060, OPUNC09G18550, EPlOPUG00000002270, OPUNC07G04450, OPUNC05G01090, OPUNC01G09440, OPUNC03G05570, OPUNC12G05120, EPlOPUG00000004355, OPUNC03G22220, OPUNC04G23900, OPUNC05G19500, OPUNC02G30690, OPUNC06G10410, OPUNC02G28220, OPUNC02G27280,
OPUNC12G14560

Regulon: OPUNC08G21890 targets
